# One carbon pool by folate - Bifidobacterium pseudolongum
KEGG pathway bpsp00670
Organism: Bifidobacterium pseudolongum (Prokaryotes > Bacteria > Actinomycetota > Bifidobacterium)
Derived from the reference map by orthology, which does not show that the pathway is active here.
Class: Metabolism > Metabolism of cofactors and vitamins

## C1-unit interconversion, prokaryotes (module M00140, partly present)
(1) Tetrahydrofolate <=> 5,10-Methylenetetrahydrofolate. Reaction R00945. No gene is listed for this step.
(2) 5,10-Methylenetetrahydrofolate <=> 5,10-Methenyltetrahydrofolate. 5,10-Methylenetetrahydrofolate + NADP+ <=> 5,10-Methenyltetrahydrofolate + NADPH (R01220, EC 1.5.1.5). Catalysed by methylenetetrahydrofolate dehydrogenase (NADP+) / methenyltetrahydrofolate cyclohydrolase: AH67_05485.
(3) 5,10-Methenyltetrahydrofolate <=> 10-Formyltetrahydrofolate. 5,10-Methenyltetrahydrofolate + H2O <=> 10-Formyltetrahydrofolate + H+ (R01655, EC 3.5.4.9). Catalysed by methylenetetrahydrofolate dehydrogenase (NADP+) / methenyltetrahydrofolate cyclohydrolase: AH67_05485.
(4) 10-Formyltetrahydrofolate <=> Tetrahydrofolate. Tetrahydrofolate + Formate + ATP <=> ADP + Orthophosphate + 10-Formyltetrahydrofolate (R00943, EC 6.3.4.3). Catalysed by formate--tetrahydrofolate ligase: AH67_01180.

## Further reactions
* 5,10-Methylenetetrahydrofolate <=> Dihydrofolate. dUMP + 5,10-Methylenetetrahydrofolate <=> Dihydrofolate + dTMP (R02101, EC 2.1.1.45). Catalysed by thymidylate synthase: AH67_02525.
* Dihydrofolate <=> Tetrahydrofolate. Tetrahydrofolate + NAD+ <=> Dihydrofolate + NADH + H+ (R00936, EC 1.5.1.3). Catalysed by dihydrofolate reductase: AH67_02530.
* Dihydrofolate <=> Tetrahydrofolate. Tetrahydrofolate + NADP+ <=> Dihydrofolate + NADPH + H+ (R00939, EC 1.5.1.3). Catalysed by dihydrofolate reductase: AH67_02530.
* 5,10-Methylenetetrahydrofolate => 5-Methyltetrahydrofolate. 5-Methyltetrahydrofolate + NAD+ <=> 5,10-Methylenetetrahydrofolate + NADH + H+ (R07168, EC 1.5.1.54). Catalysed by methylenetetrahydrofolate reductase (NADH): AH67_04770.
* Folinic acid => 5,10-Methenyltetrahydrofolate. ATP + Folinic acid + H+ <=> ADP + Orthophosphate + 5,10-Methenyltetrahydrofolate (R02301, EC 6.3.3.2). Catalysed by 5-formyltetrahydrofolate cyclo-ligase: AH67_01935.
* 10-Formyltetrahydrofolate => Tetrahydrofolate. L-Methionyl-tRNA + 10-Formyltetrahydrofolate <=> Tetrahydrofolate + N-Formylmethionyl-tRNA (R03940, EC 2.1.2.9). Catalysed by methionyl-tRNA formyltransferase: AH67_03505.
* 10-Formyltetrahydrofolate <=> Tetrahydrofolate. 10-Formyltetrahydrofolate + 1-(5'-Phosphoribosyl)-5-amino-4-imidazolecarboxamide <=> Tetrahydrofolate + 1-(5'-Phosphoribosyl)-5-formamido-4-imidazolecarboxamide (R04560, EC 2.1.2.3). Catalysed by phosphoribosylaminoimidazolecarboxamide formyltransferase / IMP cyclohydrolase: purH (AH67_04395).
* Folate => Tetrahydrofolate. Tetrahydrofolate + 2 NAD+ <=> Folate + 2 NADH + 2 H+ (R00937, EC 1.5.1.3). Catalysed by dihydrofolate reductase: AH67_02530.
* Folate => Tetrahydrofolate. Tetrahydrofolate + 2 NADP+ <=> Folate + 2 NADPH + 2 H+ (R00940, EC 1.5.1.3). Catalysed by dihydrofolate reductase: AH67_02530.
* Folate <=> Dihydrofolate. Dihydrofolate + NAD+ <=> Folate + NADH + H+ (R02235, EC 1.5.1.3). Catalysed by dihydrofolate reductase: AH67_02530.
* Folate <=> Dihydrofolate. Dihydrofolate + NADP+ <=> Folate + NADPH + H+ (R02236, EC 1.5.1.3). Catalysed by dihydrofolate reductase: AH67_02530.
